A KEGG organism pathway
Organism: Streptomyces avermitilis (Prokaryotes > Bacteria > Actinomycetota > Streptomyces)
Derived from the reference map by orthology, which does not show that the pathway is active here.

## Reaction sequence 1
Step 1: L-Aspartate => 4-Phospho-L-aspartate. ATP + L-Aspartate <=> ADP + 4-Phospho-L-aspartate (R00480, EC 2.7.2.4). Catalysed by aspartate kinase: lysC (SAVERM_4559).
Step 2: 4-Phospho-L-aspartate => L-Aspartate 4-semialdehyde. L-Aspartate 4-semialdehyde + Orthophosphate + NADP+ <=> 4-Phospho-L-aspartate + NADPH + H+ (R02291, EC 1.2.1.11). Catalysed by aspartate-semialdehyde dehydrogenase: asd1 (SAVERM_4560), asd2 (SAVERM_5397).
Step 3: L-Aspartate 4-semialdehyde => (2S,4S)-4-Hydroxy-2,3,4,5-tetrahydrodipicolinate. L-Aspartate 4-semialdehyde + Pyruvate <=> (2S,4S)-4-Hydroxy-2,3,4,5-tetrahydrodipicolinate + H2O (R10147, EC 4.3.3.7). Catalysed by 4-hydroxy-tetrahydrodipicolinate synthase: dapA2 (SAVERM_2516), dapA4 (SAVERM_5607), dapA5 (SAVERM_6343), dapA7 (SAVERM_6366).
Step 4: (2S,4S)-4-Hydroxy-2,3,4,5-tetrahydrodipicolinate => 2,3,4,5-Tetrahydrodipicolinate. 2,3,4,5-Tetrahydrodipicolinate + NAD+ + H2O <=> (2S,4S)-4-Hydroxy-2,3,4,5-tetrahydrodipicolinate + NADH + H+ (R04198, EC 1.17.1.8). Catalysed by 4-hydroxy-tetrahydrodipicolinate reductase: dapB (SAVERM_2521). Alternatively: 2,3,4,5-Tetrahydrodipicolinate + NADP+ + H2O <=> (2S,4S)-4-Hydroxy-2,3,4,5-tetrahydrodipicolinate + NADPH + H+ (R04199, EC 1.17.1.8). Catalysed by 4-hydroxy-tetrahydrodipicolinate reductase: dapB.
Step 5: 2,3,4,5-Tetrahydrodipicolinate => N-Succinyl-2-L-amino-6-oxoheptanedioate. Succinyl-CoA + 2,3,4,5-Tetrahydrodipicolinate + H2O <=> CoA + N-Succinyl-2-L-amino-6-oxoheptanedioate (R04365, EC 2.3.1.117). Catalysed by 2,3,4,5-tetrahydropyridine-2,6-dicarboxylate N-succinyltransferase: dapD (SAVERM_6339).
Step 6: N-Succinyl-2-L-amino-6-oxoheptanedioate <=> N-Succinyl-LL-2,6-diaminoheptanedioate. N-Succinyl-LL-2,6-diaminoheptanedioate + 2-Oxoglutarate <=> N-Succinyl-2-L-amino-6-oxoheptanedioate + L-Glutamate (R04475, EC 2.6.1.17). Catalysed by acetylornithine/N-succinyldiaminopimelate aminotransferase: argD (SAVERM_6766); N-succinyldiaminopimelate aminotransferase: dapC (SAVERM_4517).
Step 7: N-Succinyl-LL-2,6-diaminoheptanedioate => LL-2,6-Diaminoheptanedioate. N-Succinyl-LL-2,6-diaminoheptanedioate + H2O <=> Succinate + LL-2,6-Diaminoheptanedioate (R02734, EC 3.5.1.18). Catalysed by succinyl-diaminopimelate desuccinylase: dapE (SAVERM_3125).
Step 8: LL-2,6-Diaminoheptanedioate <=> meso-2,6-Diaminoheptanedioate (R02735, EC 5.1.1.7). Catalysed by diaminopimelate epimerase: dapF2 (SAVERM_3161), dapF1 (SAVERM_2473).
Step 9: meso-2,6-Diaminoheptanedioate => L-Lysine. meso-2,6-Diaminoheptanedioate <=> L-Lysine + CO2 (R00451, EC 4.1.1.20). Catalysed by diaminopimelate decarboxylase: lysA2 (SAVERM_916), lysA1 (SAVERM_2919), avsD (SAVERM_7323).

## Further reactions
N6-(L-1,3-Dicarboxypropyl)-L-lysine <=> L-Lysine. N6-(L-1,3-Dicarboxypropyl)-L-lysine + NAD+ + H2O <=> L-Lysine + 2-Oxoglutarate + NADH + H+ (R00715, EC 1.5.1.7). Catalysed by saccharopine dehydrogenase (NAD+, L-lysine forming): SAVERM_1788.
meso-2,6-Diaminoheptanedioate => UDP-N-acetylmuramoyl-L-alanyl-gamma-D-glutamyl-meso-2,6-diaminopimelate. ATP + UDP-N-acetylmuramoyl-L-alanyl-D-glutamate + meso-2,6-Diaminoheptanedioate <=> ADP + Orthophosphate + UDP-N-acetylmuramoyl-L-alanyl-gamma-D-glutamyl-meso-2,6-diaminopimelate (R02788, EC 6.3.2.13). Catalysed by UDP-N-acetylmuramoyl-L-alanyl-D-glutamate--2,6-diaminopimelate ligase: murE (SAVERM_6117).
UDP-N-acetylmuramoyl-L-alanyl-gamma-D-glutamyl-meso-2,6-diaminopimelate => UDP-N-acetylmuramoyl-L-alanyl-D-glutamyl-6-carboxy-L-lysyl-D-alanyl-D-alanine. ATP + UDP-N-acetylmuramoyl-L-alanyl-gamma-D-glutamyl-meso-2,6-diaminopimelate + D-Alanyl-D-alanine <=> ADP + Orthophosphate + UDP-N-acetylmuramoyl-L-alanyl-D-glutamyl-6-carboxy-L-lysyl-D-alanyl-D-alanine (R04617, EC 6.3.2.10). Catalysed by UDP-N-acetylmuramoyl-tripeptide--D-alanyl-D-alanine ligase: murF (SAVERM_6118).
L-Homoserine <=> L-Aspartate 4-semialdehyde. L-Homoserine + NAD+ <=> L-Aspartate 4-semialdehyde + NADH + H+ (R01773, EC 1.1.1.3). Catalysed by homoserine dehydrogenase: thrA (SAVERM_2918).
L-Homoserine <=> L-Aspartate 4-semialdehyde. L-Homoserine + NADP+ <=> L-Aspartate 4-semialdehyde + NADPH + H+ (R01775, EC 1.1.1.3). Catalysed by homoserine dehydrogenase: thrA.

## Compounds on the reference map, across all species
Acetyl-CoA; 2-Oxoglutarate; L-Lysine; L-Aspartate; L-Homoserine; 2-Oxoadipate; L-Aspartate 4-semialdehyde; N6-(L-1,3-Dicarboxypropyl)-L-lysine; LL-2,6-Diaminoheptanedioate; meso-2,6-Diaminoheptanedioate; L-2-Aminoadipate; (R)-2-Hydroxybutane-1,2,4-tricarboxylate; 4-Phospho-L-aspartate; L-2-Amino-6-oxoheptanedioate; 2,3,4,5-Tetrahydrodipicolinate; (Z)-But-1-ene-1,2,4-tricarboxylate; L-2-Aminoadipate 6-semialdehyde; N6-Acetyl-LL-2,6-diaminoheptanedioate; N-Succinyl-LL-2,6-diaminoheptanedioate; N-Succinyl-2-L-amino-6-oxoheptanedioate; UDP-N-acetylmuramoyl-L-alanyl-gamma-D-glutamyl-meso-2,6-diaminopimelate; UDP-N-acetylmuramoyl-L-alanyl-D-glutamyl-6-carboxy-L-lysyl-D-alanyl-D-alanine; alpha-Aminoadipoyl-S-acyl enzyme; N-Acetyl-L-2-amino-6-oxopimelate; L-2-Aminoadipate adenylate; Homoisocitrate; L-Pyrrolysine; LysW-gamma-L-alpha-aminoadipate; LysW-gamma-L-alpha-aminoadipyl 6-phosphate; LysW-gamma-L-alpha-aminoadipate 6-semialdehyde; LysW-gamma-L-lysine; (2S,4S)-4-Hydroxy-2,3,4,5-tetrahydrodipicolinate; (2R,3R)-3-Methylornithine; (2R,3R)-3-Methylornithinyl-N6-lysine; (2R,3R)-3-Methylglutamyl-5-semialdehyde-N6-lysine

This pathway is Lysine biosynthesis - Streptomyces avermitilis.
KEGG pathway sma00300
Class: Metabolism > Amino acid metabolism

## Modules complete in this genome
Lysine biosynthesis, succinyl-DAP pathway, aspartate => lysine (M00016)

## Related pathways
Glycolysis / Gluconeogenesis; Citrate cycle (TCA cycle); Alanine, aspartate and glutamate metabolism; Glycine, serine and threonine metabolism; Lysine degradation; Peptidoglycan biosynthesis; Pyruvate metabolism
